Organism: Micromonospora marina. Proteins placed by automatic annotation (unreviewed entries).

Other members. Genes: GA0070215_10646 (A0A1C4X014)

Pathway: glycosylphosphatidylinositol-anchor biosynthesis (glycolipid biosynthesis) in Micromonospora marina.
